# Vibrio cholerae infection - Simiduia litorea
KEGG pathway slio05110
Organism: Simiduia litorea (Prokaryotes > Bacteria > other Gammaproteobacteria > Simiduia)
The steps and any description are KEGG's general ones. This genome's genes are matched to them by orthology.
Only part of this genome's gene assignments is listed here.
Class: Human Diseases > Infectious disease: bacterial

Genes:
  R50072_11910: M4 family metallopeptidase [K08604; EC 3.4.24.25]
